Ubiquinone biosynthesis in Komagataeibacter saccharivorans

Class: Cofactor biosynthesis. Proteins placed by automatic annotation (unreviewed entries).

Member: 4-hydroxybenzoate polyprenyltransferase (EC 2.5.1.39). Genes: ubiA (CD178_02317, A0A347WDX4)
  all-trans-octaprenyl diphosphate + 4-hydroxybenzoate = 4-hydroxy-3-(all-trans-octaprenyl)benzoate + diphosphate [RHEA:27782]
Member: 2-methoxy-6-polyprenyl-1,4-benzoquinol methylase (EC 2.1.1.201); demethylmenaquinone methyltransferase (EC 2.1.1.163). Genes: ubiE (CD178_00197, A0A347W834)
  a 2-methoxy-6-(all-trans-polyprenyl)benzene-1,4-diol + S-adenosyl-L-methionine = a 5-methoxy-2-methyl-3-(all-trans-polyprenyl)benzene-1,4-diol + S-adenosyl-L-homocysteine + H(+) [RHEA:28286]
  a 2-demethylmenaquinol + S-adenosyl-L-methionine = a menaquinol + S-adenosyl-L-homocysteine + H(+) [RHEA:42640]
Member: 3-demethylubiquinol 3-O-methyltransferase (EC 2.1.1.64); 2-polyprenyl-6-hydroxyphenol methylase (EC 2.1.1.222). Genes: ubiG_2 (CD178_02383, A0A347WE39)
  a 3-demethylubiquinol + S-adenosyl-L-methionine = a ubiquinol + S-adenosyl-L-homocysteine + H(+) [RHEA:44380]
  a 3-(all-trans-polyprenyl)benzene-1,2-diol + S-adenosyl-L-methionine = a 2-methoxy-6-(all-trans-polyprenyl)phenol + S-adenosyl-L-homocysteine + H(+) [RHEA:31411]
Other members. Genes: ubiH (CD178_00659, A0A347W9C9), ubiI (CD178_01630, A0A347WC10)
